Organism: Lacicoccus alkaliphilus DSM 16010. Proteins placed by automatic annotation (unreviewed entries).

Sub-pathway: iminoaspartate from L-aspartate (dehydrogenase route)
Step 1 of 1: aspartate dehydrogenase (EC 1.4.1.21). Genes: nadX (SAMN02745189_01872, A0A1M7HI07)
  L-aspartate + NADP(+) + H2O = oxaloacetate + NH4(+) + NADPH + H(+) [RHEA:11784]
  L-aspartate + NAD(+) + H2O = oxaloacetate + NH4(+) + NADH + H(+) [RHEA:11788]

Sub-pathway: iminoaspartate from L-aspartate (oxidase route)
Step 1 of 1: L-aspartate oxidase (EC 1.4.3.16). Genes: SAMN02745189_02358 (A0A1M7JRR0)
  L-aspartate + O2 = iminosuccinate + H2O2 [RHEA:25876]

Sub-pathway: nicotinate D-ribonucleotide from nicotinate
Step 1 of 1: nicotinate phosphoribosyltransferase (EC 6.3.4.21). Genes: SAMN02745189_02252 (A0A1M7J870)
  5-phospho-alpha-D-ribose 1-diphosphate + nicotinate + ATP + H2O = nicotinate beta-D-ribonucleotide + ADP + phosphate + diphosphate [RHEA:36163]

Sub-pathway: quinolinate from L-kynurenine
Step 2 of 3: kynureninase (EC 3.7.1.3). Genes: kynU (SAMN02745189_01255, A0A1M7EKW8)
  L-kynurenine + H2O = anthranilate + L-alanine + H(+) [RHEA:16813]
  3-hydroxy-L-kynurenine + H2O = 3-hydroxyanthranilate + L-alanine + H(+) [RHEA:25143]

Sub-pathway: quinolinate from iminoaspartate
Step 1 of 1: quinolinate synthase (EC 2.5.1.72). Genes: nadA (SAMN02745189_02356, A0A1M7JRI3)
  iminosuccinate + dihydroxyacetone phosphate = quinolinate + phosphate + 2 H2O + H(+) [RHEA:25888]

Sub-pathway: nicotinate D-ribonucleotide from quinolinate
Step 1 of 1: nicotinate-nucleotide diphosphorylase (carboxylating) (EC 2.4.2.19). Genes: SAMN02745189_02357 (A0A1M7JSM7)
  nicotinate beta-D-ribonucleotide + CO2 + diphosphate = quinolinate + 5-phospho-alpha-D-ribose 1-diphosphate + 2 H(+) [RHEA:12733]

Sub-pathway: deamido-NAD(+) from nicotinate D-ribonucleotide
Step 1 of 1: nicotinate-nucleotide adenylyltransferase (EC 2.7.7.18). Genes: nadD (SAMN02745189_00527, A0A1M7BNV0)
  nicotinate beta-D-ribonucleotide + ATP + H(+) = deamido-NAD(+) + diphosphate [RHEA:22860]

Sub-pathway: NAD(+) from deamido-NAD(+) (ammonia route)
Step 1 of 1: NAD(+) synthase (EC 6.3.1.5). Genes: nadE (SAMN02745189_02253, A0A1M7J8I8)
  deamido-NAD(+) + NH4(+) + ATP = AMP + diphosphate + NAD(+) + H(+) [RHEA:21188]

Pathway: NAD(+) biosynthesis (cofactor biosynthesis) in Lacicoccus alkaliphilus DSM 16010.
